Pathway: Aminoacyl-tRNA biosynthesis - Pseudomonas allii To-1
KEGG pathway pdal00970
Organism: Pseudomonas allii To-1 (Prokaryotes > Bacteria > other Gammaproteobacteria > Pseudomonadales)
Derived from the reference map by orthology, which does not show that the pathway is active here.
Only part of this genome's gene assignments is listed here.
Class: Genetic Information Processing > Translation

[Reactions]
* L-Asparaginyl-tRNA(Asn) => L-Aspartyl-tRNA(Asn). L-Asparaginyl-tRNA(Asn) + L-Glutamate + Orthophosphate + ADP <=> L-Aspartyl-tRNA(Asn) + L-Glutamine + ATP + H2O (R04212, EC 6.3.5.6). Catalysed by aspartyl-tRNA(Asn)/glutamyl-tRNA(Gln) amidotransferase subunit B: gatB (PALTO1_08430).
* Glutaminyl-tRNA => L-Glutamyl-tRNA(Gln). Glutaminyl-tRNA + L-Glutamate + Orthophosphate + ADP <=> L-Glutamyl-tRNA(Gln) + L-Glutamine + ATP + H2O (R03905, EC 6.3.5.7). Catalysed by aspartyl-tRNA(Asn)/glutamyl-tRNA(Gln) amidotransferase subunit B: gatB.
* L-Glutamate => L-Glutamyl-tRNA(Glu). tRNA(Glu) + L-Glutamate + ATP <=> L-Glutamyl-tRNA(Glu) + Diphosphate + AMP (R05578, EC 6.1.1.17). Catalysed by glutamyl-tRNA synthetase: gltX (PALTO1_40250).
